A KEGG organism pathway
Organism: Niveibacterium terrae (Prokaryotes > Bacteria > Betaproteobacteria > Niveibacterium)
Projected from a reference pathway through KEGG orthologs, so not all of it need apply to this organism.
Only part of this genome's gene assignments is listed here.

## Reactions
  (R)-Methylmalonyl-CoA <=> Succinyl-CoA (R00833, EC 5.4.99.2). Catalysed by methylmalonyl-CoA mutase: scpA (ACHFB9_02645).
  (Z)-But-2-ene-1,2,3-tricarboxylate <=> (2S,3R)-3-Hydroxybutane-1,2,3-tricarboxylate. (2S,3R)-3-Hydroxybutane-1,2,3-tricarboxylate <=> (Z)-But-2-ene-1,2,3-tricarboxylate + H2O (R04425, EC 4.2.1.99). Catalysed by aconitate hydratase 2 / 2-methylisocitrate dehydratase: acnB (ACHFB9_09260).
  Propanoyl-CoA => 2-Oxobutanoate. 2 Oxidized ferredoxin + 2-Oxobutanoate + CoA <=> 2 Reduced ferredoxin + Propanoyl-CoA + CO2 + 2 H+ (R01199, EC 1.2.7.1). Catalysed by pyruvate ferredoxin oxidoreductase alpha subunit: ACHFB9_02055.
  Propanoyl phosphate <=> Propanoyl-CoA. Propanoyl-CoA + Orthophosphate <=> Propanoyl phosphate + CoA (R00921, EC 2.3.1.8). Catalysed by phosphate acetyltransferase: pta (ACHFB9_01535).
  2-Oxobutanoate <=> Propanoyl-CoA. 2-Oxobutanoate + CoA <=> Propanoyl-CoA + Formate (R06987, EC 2.3.1.54). Catalysed by formate C-acetyltransferase: pflB (ACHFB9_13895).
  Enzyme N6-(dihydrolipoyl)lysine => Enzyme N6-(lipoyl)lysine. Enzyme N6-(dihydrolipoyl)lysine + NAD+ <=> Enzyme N6-(lipoyl)lysine + NADH + H+ (R07618, EC 1.8.1.4). Catalysed by dihydrolipoyl dehydrogenase: lpdA (ACHFB9_04180), lpdA (ACHFB9_09300).
  Acetyl-CoA => Malonyl-CoA. ATP + Acetyl-CoA + HCO3- <=> ADP + Orthophosphate + Malonyl-CoA (R00742, EC 6.4.1.2). Catalysed by acetyl-CoA carboxylase, biotin carboxylase subunit: accC (ACHFB9_01950); acetyl-CoA carboxylase carboxyl transferase subunit beta: accD (ACHFB9_10475); acetyl-CoA carboxylase biotin carboxyl carrier protein: accB (ACHFB9_01955).
  Succinate <=> Succinyl-CoA. ATP + Succinate + CoA <=> ADP + Orthophosphate + Succinyl-CoA (R00405, EC 6.2.1.5). Catalysed by succinyl-CoA synthetase alpha subunit: sucD (ACHFB9_13870); succinyl-CoA synthetase beta subunit: sucC (ACHFB9_13875).
  Methylglyoxal => Hydroxyacetone. Methylglyoxal + NADPH + H+ <=> Hydroxyacetone + NADP+ (R02528, EC 1.1.1.-). Catalysed by NADP-dependent alcohol dehydrogenase: ACHFB9_07045.
  Propane-1,2-diol <=> (S)-Lactaldehyde. Propane-1,2-diol + NAD+ <=> (S)-Lactaldehyde + NADH + H+ (R02257, EC 1.1.1.77). Catalysed by lactaldehyde reductase: fucO (ACHFB9_01630).

The pathway described above: Propanoate metabolism - Niveibacterium terrae
KEGG pathway ntb00640
Class: Metabolism > Carbohydrate metabolism
